Lipoprotein biosynthesis (signal peptide cleavage) in Polaromonas vacuolata

Class: Protein modification. Proteins placed by automatic annotation (unreviewed entries).

Other members. Genes: lspA (HC248_00636, A0A6H2H675)
